MapMan bin: Cell cycle organisation > mitosis and meiosis > chromatin condensation > condensin I complex > component CAP-D2A
Species: Setaria viridis
Database: MapMan bin assignment (PLAZA 5.0)
Identifier: 13.3.1.2.1
Parent bin: Cell cycle organisation > mitosis and meiosis > chromatin condensation > condensin I complex

Genes assigned to this bin (1):
- LOC117844802 (condensin-1 complex subunit CAP-D2)
